Organism: Gossypium tomentosum. Proteins placed by automatic annotation (unreviewed entries).

Sub-pathway: CTP from cytidine
Step 1 of 3: uridine/cytidine kinase (EC 2.7.1.48). Genes: ES332_D13G162400v1 (A0A5D2HXL7), ES332_D09G043600v1 (A0A5D2JE03), ES332_D07G276000v1 (A0A5D2KEP3), ES332_D05G450700v1 (A0A5D2L7L4), ES332_D04G069700v1 (A0A5D2LAC6), ES332_A13G157400v1 (A0A5D2MKR3), ES332_A10G190300v1 (A0A5D2NX31), ES332_A05G400800v1 (A0A5D2QQ90)
  uridine + ATP = UMP + ADP + H(+) [RHEA:16825]
  cytidine + ATP = CMP + ADP + H(+) [RHEA:24674]
Step 1 of 3: uridine/cytidine kinase (EC 2.7.1.48). Genes: ES332_D01G103600v1 (A0A5D2M7I9), ES332_A13G157400v1 (A0A5D2MKW0), ES332_A10G190300v1 (A0A5D2NRT9), ES332_A09G044600v1 (A0A5D2P382), ES332_A07G264300v1 (A0A5D2PXE7), ES332_A01G111000v1 (A0A5D2RP61)
  cytidine + ATP = CMP + ADP + H(+) [RHEA:24674]
  uridine + ATP = UMP + ADP + H(+) [RHEA:16825]

Pathway: CTP biosynthesis via salvage pathway (pyrimidine metabolism) in Gossypium tomentosum.
